MapMan bin: Protein modification > phosphorylation > STE protein kinase superfamily > protein kinase (MAP4K)
Species: Acer truncatum
Database: MapMan bin assignment (PLAZA 5.0)
Identifier: 18.4.2.3
Parent bin: Protein modification > phosphorylation > STE protein kinase superfamily

Genes assigned to this bin (7):
- Atru.BG.279.p
- Atru.chr11.1613
- Atru.chr6.2313
- Atru.chr1.2824
- Atru.chr2.2425
- Atru.chr9.1897
- Atru.chr4.2154
